# Base excision repair - Enterococcus innesii
KEGG pathway eie03410
Organism: Enterococcus innesii (Prokaryotes > Bacteria > Bacilli > Enterococcus)
Genes are placed on KEGG's reference pathway by orthology. The organism may not use every step.
Class: Genetic Information Processing > Replication and repair

## Genes
* nth (ENLAB_00840): endonuclease III [K10773; EC 3.2.2.-, 4.2.99.18]
* ung (ENLAB_10280): uracil-DNA glycosylase [K03648; EC 3.2.2.27]
* mutY (ENLAB_03550): A/G-specific adenine glycosylase [K03575; EC 3.2.2.31]
* mpg (ENLAB_14000): 3-methyladenine DNA glycosylase [K03652; EC 3.2.2.21]
* nei (ENLAB_02110): formamidopyrimidine-DNA glycosylase [K10563; EC 3.2.2.23, 4.2.99.18]
* tag (ENLAB_27050): DNA-3-methyladenine glycosylase I [K01246; EC 3.2.2.20]
* ENLAB_04650: uracil-DNA glycosylase [K21929; EC 3.2.2.27]
* xthA (ENLAB_10220): exodeoxyribonuclease III [K01142; EC 3.1.11.2]
* nfo (ENLAB_04130): endonuclease IV [K01151; EC 3.1.21.2]
* polA (ENLAB_02120): DNA polymerase I [K02335; EC 2.7.7.7]
* recJ (ENLAB_00730): single-stranded-DNA-specific exonuclease RecJ [K07462; EC 3.1.-.-]
* lig (ENLAB_02340): DNA ligase [K01972; EC 6.5.1.2]
